MapMan bin: Protein homeostasis > ubiquitin-proteasome system > ubiquitin-fold protein conjugation > RUB/NEDD8 conjugation (neddylation) > ubiquitin-fold protein (RUB)
Species: Lotus japonicus
Database: MapMan bin assignment (PLAZA 5.0)
Identifier: 19.2.2.3.1
Parent bin: Protein homeostasis > ubiquitin-proteasome system > ubiquitin-fold protein conjugation > RUB/NEDD8 conjugation (neddylation)

Genes assigned to this bin (1):
- Lj3g0027838
